Glycine, serine and threonine metabolism in Bacteroides congonensis (metagenomic species pangenome msp_0061)
Subsystem of Gut microbiome atlas model msp_0061, a genome-scale metabolic model of Bacteroides congonensis (metagenomic species pangenome msp_0061). It holds 24 reactions.
The model file names no subsystems; reactions are grouped by the subsystem or pathway that their identifiers have in BiGG, VMH, KEGG or MetaCyc, so a group may be only a fragment of its pathway.

reaction | equation | compartment | EC | gene rule | PMID
Succinyl-CoA:glycine C-succinyl-transferase(decarboxylating) | CoA + L-2-Amino-acetoacetate -> Acetyl-CoA + Glycine | cytosol | 2.3.1.29, 2.3.1.37 | - | -
L-Serine:glyoxylate aminotransferase | Glyoxalate + L-Serine <-> Glycine + Hydroxypyruvate | cytosol | 2.6.1.45 | - | -
L-Threonine acetaldehyde-lyase | Glycine + Acetaldehyde -> L-Threonine | cytosol | 4.1.2.5 | - | -
L-threonine ammonia-lyase | L-Threonine -> NH3 + 2-Oxobutyrate | cytosol | 4.3.1.19 | - | -
5,10-Methylenetetrahydrofolate:glycine hydroxymethyltransferase | H2O + Glycine + 5-10-Methylenetetrahydrofolate <-> L-Serine + Tetrahydrofolate | cytosol | 2.1.2.1 | - | -
L-serine ammonia-lyase | L-Serine -> NH3 + Pyruvate | cytosol | 4.2.1.13, 4.3.1.15, 4.3.1.17, 4.3.1.19 | - | -
L-Serine:pyruvate aminotransferase | Pyruvate + L-Serine <-> L-Alanine + Hydroxypyruvate | cytosol | 2.6.1.51 | - | -
L-Serine hydro-lyase (adding indoleglycerol-phosphate) | L-Serine + Indoleglycerol phosphate -> H2O + L-Tryptophan + Glyceraldehyde3-phosphate | cytosol | 4.2.1.20 | - | -
CDPdiacylglycerol:L-serine 3-O-phosphatidyltransferase | L-Serine + CDP-diacylglycerol -> CMP + H+ + ps_BS | cytosol | 2.7.8.8 | - | -
S-aminomethyldihydrolipoylprotein:(6S)-tetrahydrofolate | Tetrahydrofolate + S-Aminomethyldihydrolipoylprotein <-> NH3 + 5-10-Methylenetetrahydrofolate + Dihydrolipolprotein | cytosol | 2.1.2.10 | - | -
dihydrolipoylprotein:NAD+ oxidoreductase | NAD + Dihydrolipolprotein <-> NADH + H+ + Lipoylprotein | cytosol | 1.8.1.4 | - | -
glycine:lipoylprotein oxidoreductase (decarboxylating and | Glycine + H+ + Lipoylprotein -> CO2 + S-Aminomethyldihydrolipoylprotein | cytosol | 1.4.4.2 | - | -
ATP:L-aspartate 4-phosphotransferase | ATP + L-Aspartate + H+ <-> ADP + 4-Phospho-L-aspartate | cytosol | 2.7.2.4 | - | -
L-Aspartate-4-semialdehyde:NADP+ oxidoreductase (phosphorylating) | NADP + Phosphate + L-Aspartate4-semialdehyde <-> NADPH + 4-Phospho-L-aspartate | cytosol | 1.2.1.11 | - | -
L-O-Phosphoserine phosphohydrolase | H2O + phosphoserine -> Phosphate + L-Serine + H+ | cytosol | 3.1.3.3 | - | -
L-Threonine:NAD+ oxidoreductase | NADH + H+ + L-2-Amino-acetoacetate -> NAD + L-Threonine | cytosol | 1.1.1.103 | - | -
O-Phospho-L-homoserine phospho-lyase (adding water) | H2O + O-Phospho-L-homoserine -> Phosphate + H+ + L-Threonine | cytosol | 4.2.3.1, 4.2.99.2 | - | -
L-Homoserine:NAD+ oxidoreductase | NADH + H+ + L-Aspartate4-semialdehyde -> NAD + L-Homoserine | cytosol | 1.1.1.3 | - | -
L-Homoserine:NADP+ oxidoreductase | NADPH + H+ + L-Aspartate4-semialdehyde -> NADP + L-Homoserine | cytosol | 1.1.1.3 | - | -
L-Allothreonine acetaldehyde-lyase | L-Allothreonine -> Glycine + Acetaldehyde | cytosol | 4.1.2.5 | - | -
3-Phospho-D-glycerate:NAD+ 2-oxidoreductase | NADH + H+ + 3-Phosphonooxypyruvate -> NAD + 3-Phosphoglycerate | cytosol | 1.1.1.95 | - | -
3-Phosphoserine:2-oxoglutarate aminotransferase | 2-Oxoglutarate + phosphoserine <-> L-Glutamate + 3-Phosphonooxypyruvate | cytosol | 2.6.1.52 | - | -
L-2,4-diaminobutyrate:2-oxoglutarate 4-aminotransferase | L-Glutamate + L-Aspartate4-semialdehyde <-> 2-Oxoglutarate + L-2,4-Diaminobutyrate | cytosol | 2.6.1.76 | - | -
L-2,4-diaminobutanoate carboxy-lyase | H+ + L-2,4-Diaminobutyrate -> CO2 + 1,3-Propanediamine | cytosol | 4.1.1.86 | - | -